A KEGG organism pathway
Organism: Peredibacter starrii (Prokaryotes > Bacteria > Bdellovibrionota > Peredibacter)
The steps and any description are KEGG's general ones. This genome's genes are matched to them by orthology.

## Reaction sequence 1
(1) Sedoheptulose 7-phosphate <=> D-glycero-beta-D-manno-Heptose 7-phosphate (R05645, EC 5.3.1.28). Catalysed by D-sedoheptulose 7-phosphate isomerase: gmhA (SOO65_03230).
(2) D-glycero-beta-D-manno-Heptose 7-phosphate => D-glycero-beta-D-manno-Heptose 1,7-bisphosphate. ATP + D-glycero-beta-D-manno-Heptose 7-phosphate <=> ADP + D-glycero-beta-D-manno-Heptose 1,7-bisphosphate (R05646, EC 2.7.1.167). Catalysed by D-glycero-beta-D-manno-heptose-7-phosphate kinase: SOO65_06310.
(3) D-glycero-beta-D-manno-Heptose 1,7-bisphosphate => D-glycero-beta-D-manno-Heptose 1-phosphate. D-glycero-beta-D-manno-Heptose 1,7-bisphosphate + H2O <=> D-glycero-beta-D-manno-Heptose 1-phosphate + Orthophosphate (R05647, EC 3.1.3.82). Catalysed by D-glycero-D-manno-heptose 1,7-bisphosphate phosphatase: SOO65_10605, SOO65_19840.
(4) D-glycero-beta-D-manno-Heptose 1-phosphate => ADP-D-glycero-beta-D-manno-heptose. ATP + D-glycero-beta-D-manno-Heptose 1-phosphate <=> Diphosphate + ADP-D-glycero-beta-D-manno-heptose (R05644, EC 2.7.7.70). Catalysed by D-glycero-beta-D-manno-heptose 1-phosphate adenylyltransferase: rfaE2 (SOO65_01915).
(5) ADP-D-glycero-beta-D-manno-heptose <=> ADP-L-glycero-beta-D-manno-heptose (R05176, EC 5.1.3.20). Catalysed by ADP-L-glycero-D-manno-heptose 6-epimerase: rfaD (SOO65_05545).

## Reaction sequence 2
(1) D-Ribulose 5-phosphate <=> D-Arabinose 5-phosphate. D-Arabinose 5-phosphate <=> D-Ribulose 5-phosphate (R01530, EC 5.3.1.13). Catalysed by arabinose-5-phosphate isomerase: SOO65_18125.
(2) D-Arabinose 5-phosphate => 3-Deoxy-D-manno-octulosonate 8-phosphate. 3-Deoxy-D-manno-octulosonate 8-phosphate + Orthophosphate <=> Phosphoenolpyruvate + D-Arabinose 5-phosphate + H2O (R03254, EC 2.5.1.55). Catalysed by 2-dehydro-3-deoxyphosphooctonate aldolase (KDO 8-P synthase): kdsA (SOO65_16155).
(3) 3-Deoxy-D-manno-octulosonate 8-phosphate => 3-Deoxy-D-manno-octulosonate. 3-Deoxy-D-manno-octulosonate 8-phosphate + H2O <=> 3-Deoxy-D-manno-octulosonate + Orthophosphate (R03350, EC 3.1.3.45). Catalysed by 3-deoxy-D-manno-octulosonate 8-phosphate phosphatase (KDO 8-P phosphatase): SOO65_16150.
(4) 3-Deoxy-D-manno-octulosonate => CMP-3-deoxy-D-manno-octulosonate. CTP + 3-Deoxy-D-manno-octulosonate <=> Diphosphate + CMP-3-deoxy-D-manno-octulosonate (R03351, EC 2.7.7.38). Catalysed by 3-deoxy-manno-octulosonate cytidylyltransferase (CMP-KDO synthetase): kdsB (SOO65_16165).

## Reaction sequence 3 (genes listed for only part of it)
(1) D-Glucose 1-phosphate => dTDP-glucose. dTTP + D-Glucose 1-phosphate <=> Diphosphate + dTDP-glucose (R02328, EC 2.7.7.24). Catalysed by glucose-1-phosphate thymidylyltransferase: rfbA (SOO65_03590).
(2) dTDP-glucose => dTDP-4-oxo-6-deoxy-D-glucose. dTDP-glucose <=> dTDP-4-oxo-6-deoxy-D-glucose + H2O (R06513, EC 4.2.1.46). Catalysed by dTDP-glucose 4,6-dehydratase: rfbB (SOO65_03585).
(3) dTDP-4-oxo-6-deoxy-D-glucose => dTDP-4-dehydro-beta-L-rhamnose. Reaction R06514. No gene is listed for this step.
(4) dTDP-4-dehydro-beta-L-rhamnose => dTDP-L-rhamnose. dTDP-L-rhamnose + NADP+ <=> dTDP-4-dehydro-beta-L-rhamnose + NADPH + H+ (R02777, EC 1.1.1.133). Catalysed by dTDP-4-dehydrorhamnose reductase: SOO65_02365.

## Reaction sequence 4 (genes listed for only part of it)
(1) Sedoheptulose 7-phosphate <=> D-glycero-alpha-D-manno-Heptose 7-phosphate (R09769, EC 5.3.1.28). Catalysed by D-sedoheptulose 7-phosphate isomerase: gmhA.
(2) D-glycero-alpha-D-manno-Heptose 7-phosphate => D-glycero-alpha-D-manno-Heptose 1,7-bisphosphate. D-glycero-alpha-D-manno-Heptose 7-phosphate + ATP <=> D-glycero-alpha-D-manno-Heptose 1,7-bisphosphate + ADP (R09770, EC 2.7.1.168). Catalysed by D-glycero-alpha-D-manno-heptose-7-phosphate kinase: SOO65_05750.
(3) D-glycero-alpha-D-manno-Heptose 1,7-bisphosphate => D-glycero-alpha-D-manno-Heptose 1-phosphate. D-glycero-alpha-D-manno-Heptose 1,7-bisphosphate + H2O <=> D-glycero-alpha-D-manno-Heptose 1-phosphate + Orthophosphate (R09771, EC 3.1.3.83). Catalysed by D-glycero-D-manno-heptose 1,7-bisphosphate phosphatase: SOO65_10605, SOO65_19840.
(4) D-glycero-alpha-D-manno-Heptose 1-phosphate => GDP-D-glycero-alpha-D-manno-heptose. Reaction R09772. No gene is listed for this step.

## Reaction sequence 5 (genes listed for only part of it)
(1) UDP-N-acetyl-alpha-D-glucosamine => UDP-N-acetyl-2-amino-2-deoxy-D-glucuronate. UDP-N-acetyl-alpha-D-glucosamine + 2 NAD+ + H2O <=> UDP-N-acetyl-2-amino-2-deoxy-D-glucuronate + 2 NADH + 2 H+ (R00421, EC 1.1.1.136). Catalysed by UDP-N-acetyl-D-glucosamine/UDP-N-acetyl-D-galactosamine dehydrogenase: SOO65_03560.
(2) UDP-N-acetyl-2-amino-2-deoxy-D-glucuronate <=> UDP-N-acetyl-D-galactosaminuronic acid. Reaction R08706. No gene is listed for this step.
(3) From the substrate of step 1: UDP-N-acetyl-alpha-D-glucosamine => UDP-N-acetyl-D-galactosamine. Reaction R00418. No gene is listed for this step.
(4) UDP-N-acetyl-D-galactosamine => UDP-N-acetyl-D-galactosaminuronic acid. UDP-N-acetyl-D-galactosamine + 2 NAD+ + H2O <=> UDP-N-acetyl-D-galactosaminuronic acid + 2 NADH + 2 H+ (R06894, EC 1.1.1.-). Catalysed by UDP-N-acetyl-D-glucosamine/UDP-N-acetyl-D-galactosamine dehydrogenase: SOO65_03560.

## Further reactions
UDP-glucose => UDP-glucuronate. UDP-glucose + H2O + 2 NAD+ <=> UDP-glucuronate + 2 NADH + 2 H+ (R00286, EC 1.1.1.22). Catalysed by UDPglucose 6-dehydrogenase: SOO65_03760.
D-Mannose 1-phosphate <=> GDP-mannose. GTP + D-Mannose 1-phosphate <=> Diphosphate + GDP-mannose (R00885, EC 2.7.7.13). Catalysed by mannose-1-phosphate guanylyltransferase / mannose-6-phosphate isomerase: SOO65_03380.
D-Glucose 1-phosphate <=> UDP-glucose. UTP + D-Glucose 1-phosphate <=> Diphosphate + UDP-glucose (R00289, EC 2.7.7.9). Catalysed by UTP--glucose-1-phosphate uridylyltransferase: galU (SOO65_01215).
N-Acetyl-alpha-D-glucosamine 1-phosphate => UDP-N-acetyl-alpha-D-glucosamine. UTP + N-Acetyl-alpha-D-glucosamine 1-phosphate <=> Diphosphate + UDP-N-acetyl-alpha-D-glucosamine (R00416, EC 2.7.7.23). Catalysed by bifunctional UDP-N-acetylglucosamine pyrophosphorylase / glucosamine-1-phosphate N-acetyltransferase: glmU (SOO65_02470).

This pathway is O-Antigen nucleotide sugar biosynthesis - Peredibacter starrii.
KEGG pathway psti00541
Class: Metabolism > Glycan biosynthesis and metabolism

## Modules complete in this genome
CMP-KDO biosynthesis, ribulose-5P => CMP-KDO (M00063)
ADP-LDmanHep biosynthesis, sedoheptulose-7P => ADP-LDmanHep (M00064)
